MapMan bin: Protein translocation > peroxisome > importomer translocation system > receptor export system > Pex1-Pex6 subcomplex > component Pex6
Species: Selaginella moellendorffii
Database: MapMan bin assignment (PLAZA 5.0)
Identifier: 23.4.1.5.1.2
Parent bin: Protein translocation > peroxisome > importomer translocation system > receptor export system > Pex1-Pex6 subcomplex

Genes assigned to this bin (1):
- SMO200G0083
